Organism: Mycobacterium gordonae. Proteins placed by automatic annotation (unreviewed entries).

Sub-pathway: UDP-alpha-D-glucuronate from UDP-alpha-D-glucose
Step 1 of 1: UDP-glucose 6-dehydrogenase (EC 1.1.1.22). Genes: AWC08_05840 (A0A1X1VMB7), AWC08_28155 (A0A1X1W8J7)
  UDP-alpha-D-glucose + 2 NAD(+) + H2O = UDP-alpha-D-glucuronate + 2 NADH + 3 H(+) [RHEA:23596]

Pathway: UDP-alpha-D-glucuronate biosynthesis (nucleotide-sugar biosynthesis) in Mycobacterium gordonae.
